Lipoprotein biosynthesis (signal peptide cleavage) in Enhydrobacter aerosaccus

Class: Protein modification. Proteins placed by automatic annotation (unreviewed entries).

Other members. Genes: lspA (SAMN02745126_04819, A0A1T4SKK0), lspA (SAMN02745126_05124, A0A1T4SUK1)
